Coenzyme metabolism > prenylquinone biosynthesis > plastoquinone biosynthesis
Brassica oleracea, MapMan bin assignment (PLAZA 5.0)

Identifier: 7.8.4
Parent bin: Coenzyme metabolism > prenylquinone biosynthesis
Child terms with annotated genes: Coenzyme metabolism > prenylquinone biosynthesis > plastoquinone biosynthesis > homogentisate solanesyltransferase (HST) (2); Coenzyme metabolism > prenylquinone biosynthesis > plastoquinone biosynthesis > MSBQ-methyltransferase (APG1) (1)

Coenzyme metabolism > prenylquinone biosynthesis > plastoquinone biosynthesis > homogentisate solanesyltransferase (HST) (2):
- BolC3t16803H
- BolC5t34267H

Coenzyme metabolism > prenylquinone biosynthesis > plastoquinone biosynthesis > MSBQ-methyltransferase (APG1) (1):
BolC6t38031H
